Protein translocation > nucleus > nucleocytoplasmic transport > nuclear pore complex (NPC) > linker subcomplex
Marchantia polymorpha, MapMan bin assignment (PLAZA 5.0)

Identifier: 23.5.1.1.3
Parent bin: Protein translocation > nucleus > nucleocytoplasmic transport > nuclear pore complex (NPC)
Child terms with annotated genes: Protein translocation > nucleus > nucleocytoplasmic transport > nuclear pore complex (NPC) > linker subcomplex > scaffold nucleoporin (NUP93) (1); Protein translocation > nucleus > nucleocytoplasmic transport > nuclear pore complex (NPC) > linker subcomplex > scaffold nucleoporin (NUP88) (1)

Protein translocation > nucleus > nucleocytoplasmic transport > nuclear pore complex (NPC) > linker subcomplex > scaffold nucleoporin (NUP93) (1):
- Mapoly0069s0022

Protein translocation > nucleus > nucleocytoplasmic transport > nuclear pore complex (NPC) > linker subcomplex > scaffold nucleoporin (NUP88) (1):
- Mapoly0043s0044
